Glycerolipid metabolism in Ashbya gossypii (strain ATCC 10895 / CBS 109.51 / FGSC 9923 / NRRL Y-1056)
Subsystem of Path2Models BMID000000141771, a genome-scale metabolic model of Ashbya gossypii (strain ATCC 10895 / CBS 109.51 / FGSC 9923 / NRRL Y-1056). It holds 13 reactions and 17 genes.
The model assigns no subsystems; reactions are grouped by the KEGG pathway of their KEGG reaction, so a group may be only a fragment of its pathway. Arrows are two-way because the pipeline did not curate directions.

- H(+) + 3-phospho-D-glycerate + ADP ⇌ D-glycerate + ATP in the intracellular. ATP:(R)-glycerate 3-phosphotransferase (EC 2.7.1.31), encoded by TDA10 [AGOS_ACL123C].
- H2O + D-glyceraldehyde + NAD(+) ⇌ 2 H(+) + NADH(2-) + D-glycerate in the intracellular. D-Glyceraldehyde:NAD+ oxidoreductase (EC 1.2.1.3), encoded by ALD5 [AGOS_ACL044W] or ALD4 [AGOS_ADR417W].
- H(+) + ADP + glycerone phosphate ⇌ ATP + glycerone in the intracellular. ATP:glycerone phosphotransferase (EC 2.7.1.29), encoded by DAK1 [AGOS_AER139C].
- H(+) + phospholipid derivative + 1,2-diacyl-sn-glycerol ⇌ a triacylglycerol + monoacylglycerol phosphate in the intracellular. Phospholipid:1,2-diacyl-sn-glycerol O-acyltransferase (EC 2.3.1.158), encoded by LRO1 [AGOS_AFL179C].
- H2O + a triacylglycerol ⇌ H(+) + 1,2-diacyl-sn-glycerol + fatty acid anion in the intracellular. triacylglycerol acylhydrolase (EC 3.1.1.3, 3.1.1.34, 3.1.1.79), encoded by ATG15 [AGOS_AAR046C] or TGL4 [AGOS_ADR231C] or TGL2 [AGOS_AFR650W] or TGL3 [AGOS_AGL337C].
- 1,2-diacyl-sn-glycerol + phosphate ⇌ a 1,2-diacylglycerol-3-phosphate + H2O in the intracellular. 1,2-diacyl-sn-glycerol 3-phosphate phosphohydrolase (EC 3.1.3.4, 3.1.3.81), encoded by PAH1 [AGOS_AFL195W] or DGK1 [AGOS_AFR329C].
- a 1,2-diacylglycerol-3-phosphate + CoA ⇌ 1-acyl-sn-glycerol 3-phosphate + acyl-CoA in the intracellular. acyl-CoA:1-acyl-sn-glycerol-3-phosphate 2-O-acyltransferase (EC 2.3.1.51), encoded by TGL4 [AGOS_ADR231C] or SLC1 [AGOS_AFR592W] or ALE1 [AGOS_AGR271C].
- CoA + 1-acyl-sn-glycerol 3-phosphate ⇌ acyl-CoA + sn-glycerol 3-phosphate(2-) in the intracellular. acyl-CoA:sn-glycerol-3-phosphate 1-O-acyltransferase (EC 2.3.1.15), encoded by SCT1 [AGOS_AFR489W] or GPT2 [AGOS_AGR301C].
- CoA + a triacylglycerol ⇌ acyl-CoA + 1,2-diacyl-sn-glycerol in the intracellular. acyl-CoA:1,2-diacyl-sn-glycerol O-acyltransferase (EC 2.3.1.20), encoded by ATG15 [AGOS_AAR046C] or TGL4 [AGOS_ADR231C] or TGL2 [AGOS_AFR650W] or TGL3 [AGOS_AGL337C].
- H2O + 1,2-diacyl-sn-glycerol ⇌ H(+) + a monoacylglycerol + fatty acid anion in the intracellular. 1,2-diacyl-sn-glycerol acylhydrolase (EC 3.1.1.-, 3.1.1.3, 3.1.1.79), encoded by ATG15 [AGOS_AAR046C] or TGL4 [AGOS_ADR231C] or TGL2 [AGOS_AFR650W] or TGL3 [AGOS_AGL337C].
- H(+) + a 1,2-diacylglycerol-3-phosphate + ADP ⇌ ATP + 1,2-diacyl-sn-glycerol in the intracellular. ATP:1,2-diacylglycerol 3-phosphotransferase (EC 2.7.1.107), encoded by PAH1 [AGOS_AFL195W] or DGK1 [AGOS_AFR329C].
- H2O + sn-glycerol 3-phosphate(2-) ⇌ alditol + phosphate in the intracellular. sn-glycerol-3-phosphate phosphohydrolase (EC 3.1.3.21), encoded by AGOS_ADL071C or GUT1 [AGOS_ACL069C].
- H(+) + sn-glycerol 3-phosphate(2-) + ADP ⇌ ATP + alditol in the intracellular. ATP:glycerol 3-phosphotransferase (EC 2.7.1.30), encoded by GUT1 [AGOS_ACL069C] or AGOS_ADL071C.

Genes: TDA10, LRO1, ATG15, TGL4, TGL2, TGL3, PAH1, DGK1, SLC1, ALE1, SCT1, GPT2, DAK1, AGOS_ADL071C, GUT1, ALD5, ALD4